One subsystem of EMBL GEMs Moorella thermoacetica ATCC 39073, a genome-scale metabolic model of Moorella thermoacetica ATCC 39073: 9 reactions and 9 genes.
The model file names no subsystems; reactions are grouped by the subsystem or pathway that their identifiers have in BiGG, VMH, KEGG or MetaCyc, so a group may be only a fragment of its pathway.

1. Alanine glyoxylate aminotransferase  irreversible, EC 2.6.1.44
   L-Alanine + Glyoxylate ⇌ Glycine + Pyruvate  (cytosol)
   Genes: YP_428902.1

2. Glycine hydroxymethyltransferase, reversible, EC 2.1.2.1
   L-Serine + 5,6,7,8-Tetrahydrofolate ⇌ Glycine + H2O + 5,10-Methylenetetrahydrofolate  (cytosol)
   Genes: YP_431215.1

3. Glycine C-acetyltransferase, EC 2.3.1.37
   Acetyl-CoA + Glycine ⇌ L-2-Amino-3-oxobutanoate + CoA  (cytosol)

4. Glycerate kinase, EC 2.7.1.31
   ATP + (R)-Glycerate → D-Glycerate 2-phosphate + ADP + H+  (cytosol)
   Genes: YP_429281.1

5. Phosphoglycerate dehydrogenase, EC 1.1.1.95
   3-Phospho-D-glycerate + NAD+ → 3-Phosphohydroxypyruvate + H+ + NADH  (cytosol)
   Genes: YP_428903.1

6. Phosphoserine transaminase, EC 2.6.1.52
   3-Phosphohydroxypyruvate + L-Glutamate → 2-Oxoglutarate + O-Phospho-L-serine  (cytosol)

7. Phosphoserine phosphatase (L-serine), EC 3.1.3.3
   H2O + O-Phospho-L-serine → Phosphate + L-Serine  (cytosol)
   Genes: YP_430234.1 or YP_430325.1

8. L-serine deaminase, EC 4.3.1.19
   L-Serine → Ammonium + Pyruvate  (cytosol)
   Genes: YP_430787.1 and YP_430788.1

9. L-threonine dehydrogenase, EC 1.1.1.103
   NAD+ + L-Threonine → L-2-Amino-3-oxobutanoate + H+ + NADH  (cytosol)
   Genes: YP_429348.1

Genes: YP_428902.1, YP_431215.1, YP_429281.1, YP_428903.1, YP_430234.1, YP_430325.1, YP_430787.1, YP_430788.1, YP_429348.1

Subsystem: Glycine and Serine Metabolism